One subsystem of EMBL GEMs Paenibacillus pinihumi DSM 23905 JCM 16419, a genome-scale metabolic model of Paenibacillus pinihumi DSM 23905 JCM 16419: 22 reactions and 24 genes.
The model file names no subsystems; reactions are grouped by the subsystem or pathway that their identifiers have in BiGG, VMH, KEGG or MetaCyc, so a group may be only a fragment of its pathway.

1. Adenylosuccinate synthase, EC 6.3.4.4
   L-Aspartate + GTP + IMP => N6-(1,2-Dicarboxyethyl)-AMP + GDP + 2 H+ + Phosphate  (cytosol)
   Genes: WP_028562967.1 or WP_028563596.1

2. Adenylsuccinate lyase, EC 4.3.2.2
   N6-(1,2-Dicarboxyethyl)-AMP <=> AMP + Fumarate  (cytosol)
   Genes: WP_028558873.1

3. Adenylosuccinate lyase, EC 4.3.2.2
   (S)-2-[5-Amino-1-(5-phospho-D-ribosyl)imidazole-4-carboxamido]succinate <=> 5-Amino-1-(5-Phospho-D-ribosyl)imidazole-4-carboxamide + Fumarate  (cytosol)
   Genes: WP_028558873.1

4. Phosphoribosylaminoimidazolecarboxamide formyltransferase, EC 2.1.2.3
   10-Formyltetrahydrofolate + 5-Amino-1-(5-Phospho-D-ribosyl)imidazole-4-carboxamide <=> 5-Formamido-1-(5-phospho-D-ribosyl)imidazole-4-carboxamide + 5,6,7,8-Tetrahydrofolate  (cytosol)
   Genes: WP_028558865.1

5. Phosphoribosylglycinamide formyltransferase, EC 2.1.2.2
   10-Formyltetrahydrofolate + N1-(5-Phospho-D-ribosyl)glycinamide <=> N2-Formyl-N1-(5-phospho-D-ribosyl)glycinamide + H+ + 5,6,7,8-Tetrahydrofolate  (cytosol)
   Genes: WP_028558866.1

6. Aspartate carbamoyltransferase, EC 2.1.3.2
   L-Aspartate + Carbamoyl phosphate => N-Carbamoyl-L-aspartate + H+ + Phosphate  (cytosol)
   Genes: WP_028561595.1

7. Dihydroorotase, EC 3.5.2.3
   (S)-Dihydroorotate + H2O <=> N-Carbamoyl-L-aspartate + H+  (cytosol)
   Genes: WP_028561594.1

8. CTP synthase (glutamine), EC 6.3.4.2
   ATP + L-Glutamine + H2O + UTP => ADP + CTP + L-Glutamate + 2 H+ + Phosphate  (cytosol)
   Genes: WP_028560255.1

9. Dihydoorotic acid dehydrogenase (quinone8)
   (S)-Dihydroorotate + Ubiquinone-8 => Orotate + Ubiquinol-8  (cytosol)
   Genes: WP_028562521.1

10. Orotate phosphoribosyltransferase, EC 2.4.2.10
   Orotidine 5'-phosphate + Diphosphate <=> Orotate + 5-Phospho-alpha-D-ribose 1-diphosphate  (cytosol)
   Genes: WP_028560838.1 or WP_028561590.1

11. Glutamine phosphoribosyldiphosphate amidotransferase, EC 2.4.2.14
   L-Glutamine + H2O + 5-Phospho-alpha-D-ribose 1-diphosphate => L-Glutamate + Diphosphate + 5-Phospho-beta-D-ribosylamine  (cytosol)
   Genes: WP_028558868.1

12. Phosphoribosylglycinamide synthase, EC 6.3.4.13
   ATP + Glycine + 5-Phospho-beta-D-ribosylamine <=> ADP + N1-(5-Phospho-D-ribosyl)glycinamide + H+ + Phosphate  (cytosol)
   Genes: WP_028558864.1

13. GAR transformylase-T, EC 2.1.2.-
   ATP + Formate + N1-(5-Phospho-D-ribosyl)glycinamide => ADP + N2-Formyl-N1-(5-phospho-D-ribosyl)glycinamide + H+ + Phosphate  (cytosol)
   Genes: WP_028561218.1

14. Dihydroorotic acid (menaquinone-8)
   (S)-Dihydroorotate + Menaquinone 8 => Menaquinol 8 + Orotate  (cytosol)
   Genes: WP_028560041.1 or WP_028562521.1

15. Dihydoorotic acid dehydrogenase  irreversible, EC 1.3.99.11
   (S)-Dihydroorotate + O2 => Hydrogen peroxide + Orotate  (cytosol)
   Genes: WP_028562521.1

16. IMP dehydrogenase, EC 1.1.1.205
   H2O + IMP + Nicotinamide adenine dinucleotide => H+ + Nicotinamide adenine dinucleotide - reduced + Xanthosine 5'-phosphate  (cytosol)
   Genes: WP_028559779.1 or WP_028560894.1 or WP_028561517.1

17. GMP synthase, EC 6.3.5.2
   ATP + Ammonium + Xanthosine 5'-phosphate => AMP + GMP + 2 H+ + Diphosphate  (cytosol)
   Genes: WP_028560384.1

18. Guanylate kinase  GMPdATP, EC 2.7.4.8
   DATP + GMP <=> DADP + GDP  (cytosol)
   Genes: WP_036709872.1

19. GMP synthase, EC 6.3.5.2
   ATP + L-Glutamine + H2O + Xanthosine 5'-phosphate => AMP + L-Glutamate + GMP + 2 H+ + Diphosphate  (cytosol)
   Genes: WP_028560339.1 or WP_028560384.1

20. Orotidine-5'-phosphate decarboxylase, EC 4.1.1.23
   H+ + Orotidine 5'-phosphate => CO2 + UMP  (cytosol)
   Genes: WP_028560838.1 or WP_028561591.1

21. Phosphoribosylaminoimidazole synthase, EC 6.3.3.1
   ATP + 2-(Formamido)-N1-(5-phospho-D-ribosyl)acetamidine => ADP + 5-amino-1-(5-phospho-D-ribosyl)imidazole + 2 H+ + Phosphate  (cytosol)
   Genes: WP_028558867.1

22. Phosphoribosylaminoimidazolesuccinocarboxamide synthase, EC 6.3.2.6
   5-amino-1-(5-phospho-D-ribosyl)imidazole-4-carboxylate + L-Aspartate + ATP => (S)-2-[5-Amino-1-(5-phospho-D-ribosyl)imidazole-4-carboxamido]succinate + ADP + H+ + Phosphate  (cytosol)
   Genes: WP_028558872.1

Genes: WP_028558873.1, WP_028562967.1, WP_028563596.1, WP_028558865.1, WP_028561595.1, WP_028560255.1, WP_028562521.1, WP_028560041.1, WP_028561594.1, WP_028558866.1, WP_028561218.1, WP_036709872.1, WP_028558868.1, WP_028560384.1, WP_028560339.1, WP_028559779.1, WP_028560894.1, WP_028561517.1, WP_028560838.1, WP_028561591.1, WP_028561590.1, WP_028558864.1, WP_028558867.1, WP_028558872.1

Subsystem: Purine and Pyrimidine Biosynthesis